L-lysine biosynthesis via AAA pathway in Sclerotinia sclerotiorum 1980 UF-70

Class: Amino-acid biosynthesis. Proteins placed by automatic annotation (unreviewed entries).

Sub-pathway: L-alpha-aminoadipate from 2-oxoglutarate
Step 1 of 5: homocitrate synthase (EC 2.3.3.14). Genes: SS1G_14306 (A7F9M5)
  acetyl-CoA + 2-oxoglutarate + H2O = (2R)-homocitrate + CoA + H(+) [RHEA:12929]
Step 3 of 5: homoaconitate hydratase (EC 4.2.1.36). Genes: SS1G_01026 (A7E6V1)
  (2R,3S)-homoisocitrate = cis-homoaconitate + H2O [RHEA:15485]

Sub-pathway: L-lysine from L-alpha-aminoadipate (fungal route)
Step 1 of 3: L-2-aminoadipate reductase (EC 1.2.1.95); L-aminoadipate-semialdehyde dehydrogenase (EC 1.2.1.31). Genes: SS1G_08185 (A7ES80)
  (S)-2-amino-6-oxohexanoate + AMP + diphosphate + NADP(+) = L-2-aminoadipate + NADPH + ATP + H(+) [RHEA:46936]
  (S)-2-amino-6-oxohexanoate + NADP(+) + H2O = L-2-aminoadipate + NADPH + 2 H(+) [RHEA:12304]
  (S)-2-amino-6-oxohexanoate + NAD(+) + H2O = L-2-aminoadipate + NADH + 2 H(+) [RHEA:12308]
Step 3 of 3: saccharopine dehydrogenase (NAD(+), L-lysine-forming) (EC 1.5.1.7). Genes: SS1G_06166 (A7ELG9)
  L-saccharopine + NAD(+) + H2O = L-lysine + 2-oxoglutarate + NADH + H(+) [RHEA:12440]
